A KEGG organism pathway
Organism: Ischnura elegans (blue-tailed damselfly) (Eukaryotes > Animals > Insects > other Insecta)
Derived from the reference map by orthology, which does not show that the pathway is active here.

[Reactions]
* L-Cysteine => 3-Sulfino-L-alanine. L-Cysteine + Oxygen <=> 3-Sulfino-L-alanine (R00893, EC 1.13.11.20). Catalysed by cysteine dioxygenase: 124168884.
* L-Cysteate => Taurine. L-Cysteate <=> Taurine + CO2 (R01682, EC 4.1.1.15, 4.1.1.29). Catalysed by glutamate decarboxylase: Gad1 (124165146); sulfinoalanine decarboxylase / aspartate 1-decarboxylase: b (124165725), 124168104, 124164567.
* Taurine => 5-L-Glutamyl-taurine. (5-L-Glutamyl)-peptide + Taurine <=> Peptide + 5-L-Glutamyl-taurine (R01687, EC 2.3.2.2). Catalysed by gamma-glutamyltranspeptidase / glutathione hydrolase / leukotriene-C4 hydrolase: LOC124158716 (124158716), LOC124159371 (124159371).
* 3-Sulfino-L-alanine => Hypotaurine. 3-Sulfino-L-alanine <=> Hypotaurine + CO2 (R02466, EC 4.1.1.15, 4.1.1.29). Catalysed by glutamate decarboxylase: Gad1; sulfinoalanine decarboxylase / aspartate 1-decarboxylase: b, 124168104, 124164567.
* Cysteamine => Hypotaurine. Cysteamine + Oxygen <=> Hypotaurine (R02467, EC 1.13.11.19). Catalysed by cysteamine dioxygenase: 124153949.

The pathway described above: Taurine and hypotaurine metabolism - Ischnura elegans (blue-tailed damselfly)
KEGG pathway iel00430
Class: Metabolism > Metabolism of other amino acids
